A KEGG organism pathway
Organism: Parasedimentitalea marina (Prokaryotes > Bacteria > Alphaproteobacteria > Parasedimentitalea)
Genes are placed on KEGG's reference pathway by orthology. The organism may not use every step.

[Reaction sequence 1 (genes listed for only part of it)]
(1) D-Erythrose 4-phosphate <=> 4-Phospho-D-erythronate. Reaction R01825. No gene is listed for this step.
(2) 4-Phospho-D-erythronate <=> 2-Oxo-3-hydroxy-4-phosphobutanoate. Reaction R04210. No gene is listed for this step.
(3) 2-Oxo-3-hydroxy-4-phosphobutanoate <=> O-Phospho-4-hydroxy-L-threonine. O-Phospho-4-hydroxy-L-threonine + 2-Oxoglutarate <=> 2-Oxo-3-hydroxy-4-phosphobutanoate + L-Glutamate (R05085, EC 2.6.1.52). Catalysed by phosphoserine aminotransferase: EBB79_21500.
(4) O-Phospho-4-hydroxy-L-threonine => 2-Amino-3-oxo-4-phosphonooxybutyrate. O-Phospho-4-hydroxy-L-threonine + NAD+ <=> 2-Amino-3-oxo-4-phosphonooxybutyrate + NADH + H+ (R05681, EC 1.1.1.262). Catalysed by 4-hydroxythreonine-4-phosphate dehydrogenase: pdxA (EBB79_09575), pdxA (EBB79_10410).
(5) 2-Amino-3-oxo-4-phosphonooxybutyrate => 3-Amino-2-oxopropyl phosphate. 2-Amino-3-oxo-4-phosphonooxybutyrate <=> 3-Amino-2-oxopropyl phosphate + CO2 (R07406, EC 1.1.1.262). Catalysed by 4-hydroxythreonine-4-phosphate dehydrogenase: pdxA.
(6) 3-Amino-2-oxopropyl phosphate => Pyridoxine phosphate. 3-Amino-2-oxopropyl phosphate + 1-Deoxy-D-xylulose 5-phosphate <=> Pyridoxine phosphate + Orthophosphate + 2 H2O (R05838, EC 2.6.99.2). Catalysed by pyridoxine 5-phosphate synthase: EBB79_01065.
(7) Pyridoxine phosphate => Pyridoxal phosphate. Pyridoxine phosphate + Oxygen <=> Hydrogen peroxide + Pyridoxal phosphate (R00278, EC 1.4.3.5). Catalysed by pyridoxamine 5'-phosphate oxidase: pdxH (EBB79_09915).

[Further reactions]
- O-Phospho-4-hydroxy-L-threonine => 4-Hydroxy-L-threonine. O-Phospho-4-hydroxy-L-threonine + H2O <=> 4-Hydroxy-L-threonine + Orthophosphate (R05086, EC 4.2.3.1). Catalysed by threonine synthase: EBB79_04455.
- Pyridoxine <=> Pyridoxal. Pyridoxine + Oxygen <=> Pyridoxal + Hydrogen peroxide (R01711, EC 1.4.3.5). Catalysed by pyridoxamine 5'-phosphate oxidase: pdxH.
- Pyridoxamine phosphate => Pyridoxal phosphate. Pyridoxamine phosphate + H2O + Oxygen <=> Pyridoxal phosphate + Ammonia + Hydrogen peroxide (R00277, EC 1.4.3.5). Catalysed by pyridoxamine 5'-phosphate oxidase: pdxH.
- Pyridoxamine <=> Pyridoxal. Pyridoxamine + H2O + Oxygen <=> Pyridoxal + Ammonia + Hydrogen peroxide (R01710, EC 1.4.3.5). Catalysed by pyridoxamine 5'-phosphate oxidase: pdxH.

This pathway is Vitamin B6 metabolism - Parasedimentitalea marina.
KEGG pathway sedi00750
Class: Metabolism > Metabolism of cofactors and vitamins
